Organism: Acidiluteibacter ferrifornacis. Proteins placed by automatic annotation (unreviewed entries).

Member: dTDP-4-dehydrorhamnose 3,5-epimerase (EC 5.1.3.13). Genes: rfbC (GQN54_06720, A0A6N9NMK7)
  dTDP-4-dehydro-6-deoxy-alpha-D-glucose = dTDP-4-dehydro-beta-L-rhamnose [RHEA:16969]
Member: dTDP-4-dehydrorhamnose reductase (EC 1.1.1.133). Genes: GQN54_10730 (A0A6N9NKY8)
  dTDP-beta-L-rhamnose + NADP(+) = dTDP-4-dehydro-beta-L-rhamnose + NADPH + H(+) [RHEA:21796]

Pathway: dTDP-L-rhamnose biosynthesis (carbohydrate biosynthesis) in Acidiluteibacter ferrifornacis.
